One subsystem of Gut microbiome atlas model msp_1014, a genome-scale metabolic model of unclassified Prevotella (metagenomic species pangenome msp_1014): 17 reactions.
The model file names no subsystems; reactions are grouped by the subsystem or pathway that their identifiers have in BiGG, VMH, KEGG or MetaCyc, so a group may be only a fragment of its pathway.

- 2 NAD + CoA + Mevalonic acid <-> 2 NADH + 2 H+ + HMG-CoA in the cytosol. (R)-Mevalonate:NAD+ oxidoreductase (CoA-acetylating) (EC 1.1.1.88), no gene assigned.
- ATP + 5-phosphomevalonate <-> ADP + 5-diphosphomevalonate in the cytosol. ATP:(R)-5-phosphomevalonate phosphotransferase (EC 2.7.4.2), no gene assigned.
- ATP + 5-diphosphomevalonate -> ADP + Phosphate + CO2 + Isopentenyldiphosphate in the cytosol. ATP:(R)-5-diphosphomevalonate carboxy-lyase (dehydrating) (EC 4.1.1.33), no gene assigned.
- Isopentenyldiphosphate <-> DMAPP in the cytosol. Isopentenyl-diphosphate delta3-delta2-isomerase (EC 5.3.3.2), no gene assigned.
- Isopentenyldiphosphate + DMAPP -> PPi + Geranyldiphosphate in the cytosol. Dimethylallyl-diphosphate:isopentenyl-diphosphate (EC 2.5.1.1, 2.5.1.10, 2.5.1.29), no gene assigned.
- Isopentenyldiphosphate + Geranyldiphosphate -> PPi + Farnesyldiphosphate in the cytosol. Geranyl-diphosphate:isopentenyl-diphosphate geranyltrans-transferase (EC 2.5.1.1, 2.5.1.10, 2.5.1.29), no gene assigned.
- Isopentenyldiphosphate + Farnesyldiphosphate -> PPi + Geranylgeranyl diphosphate in the cytosol. trans,trans-Farnesyl-diphosphate:isopentenyl-diphosphate (EC 2.5.1.29), no gene assigned.
- 3 Isopentenyldiphosphate + Farnesyldiphosphate -> 3 PPi + all-trans-Hexaprenyl diphosphate in the cytosol. Hexaprenyl-pyrophosphate-synthase (EC 2.5.1.83), no gene assigned.
- 7 Isopentenyldiphosphate + trans,trans,cis-Geranylgeranyl diphosphate -> 7 PPi + Bactoprenyl diphosphate in the cytosol. di-trans,poly-cis-Decaprenyl-diphosphate:isopentenyl-diphosphate (EC 2.5.1.31), no gene assigned.
- NADPH + H+ + 2-trans,6-trans-Farnesal -> NADP + 2-trans,6-trans-Farnesol in the cytosol. 2-trans,6-trans-farnesol:NADP+ 1-oxidoreductase (EC 1.1.1.216), no gene assigned.
- CTP + 2-C-methyl-D-erythritol4-phosphate <-> PPi + 4--cytidine5-diphospho-2-C-methyl-D-erythritol in the cytosol. CTP: 2-C-Methyl-D-erythritol 4-phosphate cytidylyltransferase (EC 2.7.7.60), no gene assigned.
- ATP + 4--cytidine5-diphospho-2-C-methyl-D-erythritol <-> ADP + 2-phospho-4--cytidine5-diphospho-2-C-methyl-D-erythritol in the cytosol. ATP: 4-(Cytidine 5'-diphospho)-2-C-methyl-D-erythritol (EC 2.7.1.148), no gene assigned.
- CMP + 2-C-methyl-D-erythritol2-4-cyclodiphosphate -> 2-phospho-4--cytidine5-diphospho-2-C-methyl-D-erythritol in the cytosol. 2-Phospho-4-(cytidine 5'-diphospho)-2-C-methyl-D-erythritol (EC 4.6.1.12), no gene assigned.
- NADP + 2-C-methyl-D-erythritol4-phosphate <-> NADPH + H+ + 1-deoxy-D-xylulose5-phosphate in the cytosol. 1-Deoxy-D-xylulose-5-phosphate isomeroreductase (EC 1.1.1.267), no gene assigned.
- 2-C-methyl-D-erythritol2-4-cyclodiphosphate + 2 Reducedferredoxin <-> H2O + 1-Hydroxy-2-methyl-2-butenyl 4-diphosphate + 2 Oxidizedferredoxin in the cytosol. (E)-4-hydroxy-3-methylbut-2-en-1-yl-diphosphate:oxidized ferredoxinoxidoreductase (hydrating) (EC 1.17.7.1), no gene assigned.
- NADPH + H+ + 1-Hydroxy-2-methyl-2-butenyl 4-diphosphate -> H2O + NADP + Isopentenyldiphosphate in the cytosol. isopentenyl-diphosphate:NAD(P)+ oxidoreductase (EC 1.17.1.2), no gene assigned.
- NADH + H+ + 1-Hydroxy-2-methyl-2-butenyl 4-diphosphate -> H2O + NAD + DMAPP in the cytosol. 1-hydroxy-2-methyl-2-(E)-butenyl 4-diphosphate reductase (dmpp) (EC 1.17.1.2), no gene assigned.

Subsystem: Terpenoid backbone biosynthesis